# Nucleotide metabolism > pyrimidines > salvage pathway

Organism: Glycine max
Source: MapMan bin assignment (PLAZA 5.0)

Nucleotide metabolism > pyrimidines > salvage pathway > uridine/cytidine kinase (UCK) (8):
LOC100527893 LOC100777904 LOC100780005 LOC100786137 LOC100792258 LOC100798205 LOC100803453 LOC100816209

Nucleotide metabolism > pyrimidines > salvage pathway > uracil phosphoribosyltransferase (UPP) (2):
LOC100797537 LOC100797953

Identifier: 6.2.2
Parent bin: Nucleotide metabolism > pyrimidines
Child terms with annotated genes: Nucleotide metabolism > pyrimidines > salvage pathway > uridine/cytidine kinase (UCK) (8); Nucleotide metabolism > pyrimidines > salvage pathway > uracil phosphoribosyltransferase (UPP) (2)
